LPS core biosynthesis in Rhodopirellula europaea 6C

Class: Bacterial outer membrane biogenesis. Proteins placed by automatic annotation (unreviewed entries).

Member: lipid IVA 3-deoxy-D-manno-octulosonic acid transferase (EC 2.4.99.12). Genes: RE6C_00632 (M2BAE3)
  lipid IVA (E. coli) + CMP-3-deoxy-beta-D-manno-octulosonate = alpha-Kdo-(2->6)-lipid IVA (E. coli) + CMP + H(+) [RHEA:28066]
